Cornified envelope formation - Streptomyces explomaris
KEGG pathway sexp04382
Organism: Streptomyces explomaris (Prokaryotes > Bacteria > Actinomycetota > Streptomyces)
Derived from the reference map by orthology, which does not show that the pathway is active here.
Only part of this genome's gene assignments is listed here.
Class: Organismal Systems > Development and regeneration

Genes:
- SLV14_001167: glucosylceramidase [K01201; EC 3.2.1.45]
